L-lysine biosynthesis via DAP pathway in Chondrus crispus

Class: Amino-acid biosynthesis. Proteins placed by automatic annotation (unreviewed entries).

Sub-pathway: (S)-tetrahydrodipicolinate from L-aspartate
Step 1 of 4: aspartate kinase (EC 2.7.2.4); homoserine dehydrogenase (EC 1.1.1.3). Genes: CHC_T00008550001 (R7QQ36)
  L-aspartate + ATP = 4-phospho-L-aspartate + ADP [RHEA:23776]
  L-homoserine + NADP(+) = L-aspartate 4-semialdehyde + NADPH + H(+) [RHEA:15761]

Sub-pathway: DL-2,6-diaminopimelate from LL-2,6-diaminopimelate
Step 1 of 1: diaminopimelate epimerase (EC 5.1.1.7). Genes: CHC_T00004852001 (R7QGK7)
  (2S,6S)-2,6-diaminopimelate = meso-2,6-diaminopimelate [RHEA:15393]

Not placed at a step:
Other members. Genes: CHC_T00002228001 (R7Q868)
